A KEGG organism pathway
Organism: Sturnira hondurensis (Eukaryotes > Animals > Mammals > Chiroptera) (part 2 of 2)
Genes are placed on KEGG's reference pathway by orthology. The organism may not use every step.

Genes:
- EDNRB (118996129): endothelin receptor type B [K04198]
- GNAQ (118976055): guanine nucleotide-binding protein G(q) subunit alpha [K04634]
- GNA11 (118984473): guanine nucleotide-binding protein subunit alpha-11 [K04635]
- PLCB4 (118990867): 1-phosphatidylinositol 4,5-bisphosphate phosphodiesterase beta-4 isoform X1 [K05858; EC 3.1.4.11]
- PLCB1 (118990869): 1-phosphatidylinositol 4,5-bisphosphate phosphodiesterase beta-1 isoform X1 [K05858; EC 3.1.4.11]
- PLCB3 (118991671): 1-phosphatidylinositol 4,5-bisphosphate phosphodiesterase beta-3 [K05858; EC 3.1.4.11]
- PLCB2 (118993594): 1-phosphatidylinositol 4,5-bisphosphate phosphodiesterase beta-2 [K05858; EC 3.1.4.11]
- PRKCA (119003729): protein kinase C alpha type [K02677; EC 2.7.11.13]
- PRKCB (119004000): protein kinase C beta type isoform X1 [K19662; EC 2.7.11.13]
- PRKCG (118986634): protein kinase C gamma type isoform X1 [K19663; EC 2.7.11.13]
- IL2 (118995277): interleukin-2 [K05429]
- IL4 (118990129): interleukin-4 [K05430]
- IL5 (118990131): LOW QUALITY PROTEIN: interleukin-5 [K05428]
- IL7 (118997775): interleukin-7 isoform X1 [K05431]
- IL12A (118987454): interleukin-12 subunit alpha [K05406]
- IL12B (118984138): interleukin-12 subunit beta [K05425]
- IL13 (118990130): interleukin-13 [K05435]
- IL15 (118995438): interleukin-15 [K05433]
- IL23A (118976004): interleukin-23 subunit alpha [K05426]
- EPO (118992858): erythropoietin [K05437]
- 118997983: interferon alpha-2-like [K05414]
- 118984066: interferon alpha-4-like [K05414]
- 118978917: interferon alpha-2-like [K05414]
- IFNG (118989641): interferon gamma [K04687]
- IL2RA (119000807): interleukin-2 receptor subunit alpha isoform X1 [K05068]
- IL2RB (119002352): interleukin-2 receptor subunit beta [K05069]
- IL3RA (118974342): interleukin-3 receptor subunit alpha [K04737]
- IL4R (119001758): interleukin-4 receptor subunit alpha isoform X1 [K05071]
- CSF2RB (119002296): cytokine receptor common subunit beta isoform X1 [K04738]
- IL5RA (118989401): interleukin-5 receptor subunit alpha [K05067]
- IL6R (118990189): interleukin-6 receptor subunit alpha isoform X1 [K05055]
- IL6ST (118981655): interleukin-6 receptor subunit beta [K05060]
- IL7R (118998771): interleukin-7 receptor subunit alpha [K05072]
- IL12RB1 (118975125): interleukin-12 receptor subunit beta-1 isoform X1 [K05063]
- IL12RB2 (118984685): interleukin-12 receptor subunit beta-2 isoform X1 [K05064]
- IL13RA1 (118989853): interleukin-13 receptor subunit alpha-1 isoform X1 [K05076]
- IL15RA (119000806): interleukin-15 receptor subunit alpha isoform X1 [K05074]
- IL23R (118985593): interleukin-23 receptor [K05065]
- IFNAR1 (119000288): interferon alpha/beta receptor 1 isoform X1 [K05130]
- IFNAR2 (119000285): interferon alpha/beta receptor 2 [K05131]
- IFNGR1 (118986670): interferon gamma receptor 1 isoform X1 [K05132]
- IFNGR2 (119000289): interferon gamma receptor 2 [K05133]
- EML4 (119001215): LOW QUALITY PROTEIN: echinoderm microtubule-associated protein-like 4 [K15420]
- 119001399: ALK tyrosine kinase receptor-like [K05119; EC 2.7.10.1]
- RASGRP1 (118993611): RAS guanyl-releasing protein 1 [K04350]
- RASGRP2 (118991686): RAS guanyl-releasing protein 2 isoform X1 [K12361]
- RASGRP3 (119001280): ras guanyl-releasing protein 3 isoform X1 [K12362]
- RASGRP4 (118976320): RAS guanyl-releasing protein 4 [K12363]
- JAK1 (118985040): tyrosine-protein kinase JAK1 [K11217; EC 2.7.10.2]
- JAK3 (118975019): tyrosine-protein kinase JAK3 [K11218; EC 2.7.10.2]
- STAT3 (118978208): signal transducer and activator of transcription 3 isoform X1 [K04692]
- STAT1 (118985299): signal transducer and activator of transcription 1-alpha/beta isoform X1 [K11220]
- STAT2 (118975851): signal transducer and activator of transcription 2 [K11221]
- STAT4 (118985298): signal transducer and activator of transcription 4 [K11222]
- STAT6 (118975844): signal transducer and activator of transcription 6 isoform X1 [K11225]
- VEGFA (118993927): vascular endothelial growth factor A [K05448]
- VEGFB (118991667): vascular endothelial growth factor B isoform X1 [K16858]
- PGF (118976883): placenta growth factor isoform X1 [K16859]
- VEGFC (118993053): vascular endothelial growth factor C [K05449]
- VEGFD (118987248): vascular endothelial growth factor D isoform X1 [K05449]
- TGFA (118988493): protransforming growth factor alpha [K08774]
- EGF (118977074): pro-epidermal growth factor isoform X1 [K04357]
- EGFR (118983507): epidermal growth factor receptor isoform X1 [K04361; EC 2.7.10.1]
- ERBB2 (118978214): receptor tyrosine-protein kinase erbB-2 isoform X1 [K05083; EC 2.7.10.1]
- PDGFA (118995064): platelet-derived growth factor subunit A isoform X1 [K04359]
- PDGFB (119002339): platelet-derived growth factor subunit B isoform X1 [K17386]
- PDGFRA (118978642): platelet-derived growth factor receptor alpha isoform X1 [K04363; EC 2.7.10.1]
- PDGFRB (118986157): platelet-derived growth factor receptor beta [K05089; EC 2.7.10.1]
- IGF1 (119002367): insulin-like growth factor I isoform X1 [K05459]
- IGF2 (118988333): insulin-like growth factor II isoform X1 [K13769]
- IGF1R (118992013): insulin-like growth factor 1 receptor isoform X1 [K05087; EC 2.7.10.1]
- KITLG (118999914): kit ligand isoform X1 [K05461]
- KIT (118978582): mast/stem cell growth factor receptor Kit isoform X1 [K05091; EC 2.7.10.1]
- FLT3 (118995806): receptor-type tyrosine-protein kinase FLT3 [K05092; EC 2.7.10.1]
- HGF (119000987): hepatocyte growth factor isoform X1 [K05460]
- FGF1 (118998653): fibroblast growth factor 1 [K18496]
- FGF2 (118995576): LOW QUALITY PROTEIN: fibroblast growth factor 2 [K18497]
- FGF9 (118980540): fibroblast growth factor 9 [K04358]
- FGF16 (118996740): fibroblast growth factor 16 [K04358]
- FGF10 (118981674): fibroblast growth factor 10 [K04358]
- FGF5 (118990454): fibroblast growth factor 5 [K04358]
- FGF4 (118998373): fibroblast growth factor 4 [K04358]
- FGF3 (118998410): fibroblast growth factor 3 [K04358]
- FGF17 (118975163): fibroblast growth factor 17 isoform X1 [K04358]
- FGF8 (118999542): fibroblast growth factor 8 isoform X1 [K04358]
- FGF6 (119000021): fibroblast growth factor 6 [K04358]
- FGF22 (118984625): LOW QUALITY PROTEIN: fibroblast growth factor 22 [K04358]
- FGF7 (118992607): fibroblast growth factor 7 [K04358]
- FGF20 (118992994): fibroblast growth factor 20 [K04358]
- FGF18 (118994948): fibroblast growth factor 18 [K04358]
- FGF19 (118998372): fibroblast growth factor 19 [K22603]
- FGF23 (118999897): fibroblast growth factor 23 [K22428]
- FGFR1 (118993177): fibroblast growth factor receptor 1 isoform X1 [K04362; EC 2.7.10.1]
- FGFR2 (118996291): fibroblast growth factor receptor 2 isoform X1 [K05093; EC 2.7.10.1]
- FGFR3 (118987768): fibroblast growth factor receptor 3 isoform X1 [K05094; EC 2.7.10.1]
- FGFR4 (118999740): fibroblast growth factor receptor 4 [K05095; EC 2.7.10.1]
- GRB2 (119000762): growth factor receptor-bound protein 2 [K04364]
- SOS2 (118992372): son of sevenless homolog 2 [K03099]
- SOS1 (119001478): son of sevenless homolog 1 isoform X1 [K03099]
- HRAS (118982230): GTPase HRas isoform X1 [K02833]
- KRAS (118978497): GTPase KRas isoform X1 [K07827]
- NRAS (118981977): GTPase NRas [K07828]
- ARAF (118998301): serine/threonine-protein kinase A-Raf isoform X1 [K08845; EC 2.7.11.1]
- BRAF (118989073): serine/threonine-protein kinase B-raf isoform X1 [K04365; EC 2.7.11.1]
- RAF1 (118990300): RAF proto-oncogene serine/threonine-protein kinase [K04366; EC 2.7.11.1]
- MAP2K1 (118992336): dual specificity mitogen-activated protein kinase kinase 1 [K04368; EC 2.7.12.2]
- MAP2K2 (118984505): dual specificity mitogen-activated protein kinase kinase 2 isoform X1 [K04369; EC 2.7.12.2]
- MAPK3 (119000423): mitogen-activated protein kinase 3 [K04371; EC 2.7.11.24]
- MAPK1 (119001903): mitogen-activated protein kinase 1 [K04371; EC 2.7.11.24]
- JUN (118984936): transcription factor AP-1 [K04448]
- FOS (118976823): proto-oncogene c-Fos [K04379]
- ETS1 (118981504): protein C-ets-1 isoform X1 [K02678]
- MMP1 (118975722): interstitial collagenase [K01388; EC 3.4.24.7]
- MMP2 (119001111): 72 kDa type IV collagenase [K01398; EC 3.4.24.24]
- MMP9 (118985553): matrix metalloproteinase-9 isoform X1 [K01403; EC 3.4.24.35]
- 118999083: C-X-C motif chemokine 15-like isoform X1 [K10030]
- CXCL8 (118999088): interleukin-8 [K10030]
- CDK4 (118975891): cyclin-dependent kinase 4 [K02089; EC 2.7.11.22]
- RPS6KA5 (118976567): ribosomal protein S6 kinase alpha-5 isoform X1 [K04445; EC 2.7.11.1]
- RET (118981054): proto-oncogene tyrosine-protein kinase receptor Ret isoform X1 [K05126; EC 2.7.10.1]
- CCDC6 (118998508): coiled-coil domain-containing protein 6 isoform X1 [K09288]
- NCOA4 (118994134): nuclear receptor coactivator 4 isoform X1 [K09289]
- TPM3 (118990194): tropomyosin alpha-3 chain isoform X1 [K09290]
- TPR (118979049): nucleoprotein TPR isoform X1 [K09291]
- TFG (118995839): protein TFG isoform X1 [K09292]
- RASSF1 (118989445): ras association domain-containing protein 1 isoform X1 [K09850]
- RASSF5 (119001649): ras association domain-containing protein 5 isoform X1 [K08015]
- STK4 (118985521): serine/threonine-protein kinase 4 [K04411]
- DAPK3 (118984501): death-associated protein kinase 3 [K08803; EC 2.7.11.1]
- DAPK2 (118992293): death-associated protein kinase 2 isoform X1 [K08803; EC 2.7.11.1]
- DAPK1 (118979840): death-associated protein kinase 1 [K08803; EC 2.7.11.1]
- PLCG1 (118985484): 1-phosphatidylinositol 4,5-bisphosphate phosphodiesterase gamma-1 isoform X1 [K01116; EC 3.1.4.11]
- PLCG2 (118983037): 1-phosphatidylinositol 4,5-bisphosphate phosphodiesterase gamma-2 isoform X1 [K05859; EC 3.1.4.11]
- ELK1 (118998304): ETS domain-containing protein Elk-1 [K04375]
- 118990028: calmodulin-1 [K02183]
- CALML6 (118998106): calmodulin-like protein 6 [K02183]
- 118999921: calmodulin-alpha-like [K02183]
- CALM1 (118976572): calmodulin-1 [K02183]
- CALML4 (118992351): LOW QUALITY PROTEIN: calmodulin-like protein 4 [K02183]
- 119000796: calmodulin-A-like [K02183]
- CALML3 (119000797): calmodulin-like protein 3 [K02183]
- 119001010: calmodulin-2/4 [K02183]
- CALM2 (119001255): calmodulin-2 [K02183]
- CALM3 (118995942): calmodulin-3 [K02183]
- CAMK2B (118983461): calcium/calmodulin-dependent protein kinase type II subunit beta isoform X1 [K04515; EC 2.7.11.17]
- CAMK2A (118986155): calcium/calmodulin-dependent protein kinase type II subunit alpha isoform X1 [K04515; EC 2.7.11.17]
- CAMK2G (118993496): calcium/calmodulin-dependent protein kinase type II subunit gamma isoform X1 [K04515; EC 2.7.11.17]
- CAMK2D (118980016): calcium/calmodulin-dependent protein kinase type II subunit delta isoform X1 [K04515; EC 2.7.11.17]
- RALGDS (118980105): ral guanine nucleotide dissociation stimulator isoform X1 [K08732]
- 119001847: ras-related protein Ral-A-like [K07834]
- RALA (118994012): ras-related protein Ral-A [K07834]
- RALB (118989536): ras-related protein Ral-B [K07835]
- RALBP1 (118989987): ralA-binding protein 1 isoform X1 [K08773]
- CDC42 (118977719): cell division control protein 42 homolog isoform X1 [K04393]
- RAC1 (118995001): ras-related C3 botulinum toxin substrate 1 isoform X1 [K04392]
- RAC2 (119002327): ras-related C3 botulinum toxin substrate 2 [K07860]
- RAC3 (119002854): ras-related C3 botulinum toxin substrate 3 isoform X1 [K07861]
- PLD2 (119001060): phospholipase D2 isoform X1 [K01115; EC 3.1.4.4]
- PLD1 (118987399): phospholipase D1 isoform X1 [K01115; EC 3.1.4.4]
- MAPK10 (118976281): mitogen-activated protein kinase 10 isoform X1 [K04440; EC 2.7.11.24]
- MAPK8 (118994117): mitogen-activated protein kinase 8 isoform X1 [K04440; EC 2.7.11.24]
- MAPK9 (118995102): mitogen-activated protein kinase 9 isoform X1 [K04440; EC 2.7.11.24]
- PAX8 (118981929): paired box protein Pax-8 isoform X1 [K09293]
- PPARG (118990275): peroxisome proliferator-activated receptor gamma isoform X1 [K08530]
- RXRA (118980369): retinoic acid receptor RXR-alpha isoform X1 [K08524]
- RXRB (118991475): retinoic acid receptor RXR-beta isoform X1 [K08525]
- RXRG (118979266): retinoic acid receptor RXR-gamma isoform X1 [K08526]
- RARB (119004030): retinoic acid receptor beta isoform X1 [K08528]
- ESR1 (118990270): estrogen receptor [K08550]
- ESR2 (118976878): estrogen receptor beta [K08551]
- NCOA1 (119001390): nuclear receptor coactivator 1 isoform X1 [K09101; EC 2.3.1.48]
- NCOA3 (118985573): nuclear receptor coactivator 3 isoform X1 [K11256; EC 2.3.1.48]
- PPARD (118991527): peroxisome proliferator-activated receptor delta isoform X1 [K04504]
- JUP (118978065): junction plakoglobin [K10056]
- ZBTB16 (119000549): zinc finger and BTB domain-containing protein 16 [K10055]
- RARA (118978038): retinoic acid receptor alpha [K08527]
- 118974983: LOW QUALITY PROTEIN: cyclin-A2-like [K06627]
- CCNA1 (118994860): cyclin-A1 [K06627]
- CCNA2 (118995492): cyclin-A2 [K06627]
- PML (118987769): LOW QUALITY PROTEIN: protein PML [K10054; EC 2.3.2.-]
- RUNX1 (118983269): runt-related transcription factor 1 isoform X1 [K08367]
- RUNX1T1 (118995555): protein CBFA2T1 isoform X1 [K10053]
- SPI1 (118974517): transcription factor PU.1 isoform X1 [K09438]
- CEBPA (118976331): CCAAT/enhancer-binding protein alpha [K09055]
- CSF2RA (118974340): granulocyte-macrophage colony-stimulating factor receptor subunit alpha isoform X1 [K05066]
- 118974345: granulocyte-macrophage colony-stimulating factor receptor alpha [K05066]
- CSF3R (118977656): granulocyte colony-stimulating factor receptor isoform X1 [K05061]
- CSF1R (118986159): macrophage colony-stimulating factor 1 receptor [K05090; EC 2.7.10.1]
- CDKN2A (118984061): cyclin-dependent kinase inhibitor 2A isoform X1 [K06621]
- E2F1 (118985966): transcription factor E2F1 [K17454]
- E2F2 (118977797): transcription factor E2F2 [K09389]
- E2F3 (118981164): transcription factor E2F3 isoform X1 [K06620]
- MAX (118976606): protein max isoform X1 [K04453]
- ZBTB17 (118986310): zinc finger and BTB domain-containing protein 17 isoform X1 [K10500]
- CDKN2B (118984060): cyclin-dependent kinase 4 inhibitor B [K04685]
- CDK6 (119000945): cyclin-dependent kinase 6 [K02091; EC 2.7.11.22]
- CCND2 (118999952): G1/S-specific cyclin-D2 [K10151]
- CCND3 (118991404): G1/S-specific cyclin-D3 isoform X1 [K10152]
- CKS1B (118990181): cyclin-dependent kinases regulatory subunit 1 [K02219]
- 118984889: cyclin-dependent kinases regulatory subunit 1-like [K02219]
- CKS2 (118978971): cyclin-dependent kinases regulatory subunit 2 [K02219]
- SKP1 (118990085): S-phase kinase-associated protein 1 [K03094]
- CUL1 (118979473): cullin-1 [K03347]
- RBX1 (119002280): E3 ubiquitin-protein ligase RBX1 [K03868; EC 2.3.2.32]
- SKP2 (118998776): S-phase kinase-associated protein 2 isoform X1 [K03875]
- CDK2 (118975970): cyclin-dependent kinase 2 isoform X1 [K02206; EC 2.7.11.22]
- CCNE1 (119001171): G1/S-specific cyclin-E1 [K06626]
- CCNE2 (118995572): G1/S-specific cyclin-E2 isoform X1 [K06626]
- RB1 (118983966): retinoblastoma-associated protein isoform X1 [K06618]
- GADD45B (118984458): growth arrest and DNA damage-inducible protein GADD45 beta [K04402]
- GADD45A (118984673): growth arrest and DNA damage-inducible protein GADD45 alpha [K04402]
- GADD45G (118978970): growth arrest and DNA damage-inducible protein GADD45 gamma [K04402]
- BAK1 (118991499): bcl-2 homologous antagonist/killer [K14021]
- DDB2 (118974481): DNA damage-binding protein 2 isoform X1 [K10140]
- POLK (118977345): DNA polymerase kappa isoform X1 [K03511; EC 2.7.7.7]
- TERT (118998656): telomerase reverse transcriptase isoform X1 [K11126; EC 2.7.7.49]
- MITF (118983436): microphthalmia-associated transcription factor isoform X1 [K09455]
- TGFB1 (118982068): transforming growth factor beta-1 proprotein [K13375]
- TGFB2 (119003169): transforming growth factor beta-2 proprotein isoform X1 [K13376]
- TGFB3 (118976756): transforming growth factor beta-3 proprotein [K13377]
- TGFBR1 (118979591): TGF-beta receptor type-1 [K04674; EC 2.7.11.30]
- TGFBR2 (119004086): TGF-beta receptor type-2 [K04388; EC 2.7.11.30]
- SMAD2 (118978461): mothers against decapentaplegic homolog 2 [K04500]
- SMAD3 (118992343): mothers against decapentaplegic homolog 3 isoform X1 [K23605]
- SMAD4 (118978766): mothers against decapentaplegic homolog 4 [K04501]
- MECOM (118987426): histone-lysine N-methyltransferase MECOM isoform X1 [K04462; EC 2.1.1.367]
- CTBP2 (118990545): C-terminal-binding protein 2 isoform X1 [K04496; EC 1.1.1.428]
- CUNH2orf92 (118992930): LOW QUALITY PROTEIN: uncharacterized protein C2orf92 homolog [K04496; EC 1.1.1.428]
- CTBP1 (118987907): C-terminal-binding protein 1 isoform X1 [K04496; EC 1.1.1.428]
- HDAC1 (118997724): histone deacetylase 1 isoform X1 [K06067; EC 3.5.1.98]
- HDAC2 (119000192): histone deacetylase 2 [K06067; EC 3.5.1.98]
- MLH1 (119004021): DNA mismatch repair protein Mlh1 isoform X1 [K08734]
- MSH2 (119001326): DNA mismatch repair protein Msh2 isoform X1 [K08735]
- MSH3 (118977516): DNA mismatch repair protein Msh3 [K08736]
- MSH6 (118988362): DNA mismatch repair protein Msh6 isoform X1 [K08737]
- BRCA2 (118980526): breast cancer type 2 susceptibility protein isoform X1 [K08775]
- RAD51 (118993580): DNA repair protein RAD51 homolog 1 isoform X1 [K04482]
- FASLG (118979183): tumor necrosis factor ligand superfamily member 6 [K04389]
- FAS (118987956): tumor necrosis factor receptor superfamily member 6 isoform X1 [K04390]
- FADD (118998399): FAS-associated death domain protein [K02373]
- CASP8 (118985238): caspase-8 [K04398; EC 3.4.22.61]
- BID (118995133): BH3-interacting domain death agonist [K04726]
- PMAIP1 (118979233): phorbol-12-myristate-13-acetate-induced protein 1 [K10131]
- BBC3 (118996119): bcl-2-binding component 3 isoform X1 [K10132]
- BCL2L11 (118994170): bcl-2-like protein 11 isoform X1 [K16341]
- CYCS (118983604): cytochrome c [K08738]
- 119001286: cytochrome c-like [K08738]
- 118985954: cytochrome c-like [K08738]
- APAF1 (119002556): apoptotic protease-activating factor 1 [K02084]
- CASP7 (118999405): caspase-7 isoform X1 [K04397; EC 3.4.22.60]
- NFE2L2 (118985665): nuclear factor erythroid 2-related factor 2 isoform X1 [K05638]
- HMOX1 (119002348): heme oxygenase 1 [K00510; EC 1.14.14.18]
- NQO1 (118983795): NAD(P)H dehydrogenase [quinone] 1 [K00355; EC 1.6.5.2]
- GSTM3 (118981945): glutathione S-transferase Mu 3 [K00799; EC 2.5.1.18]
- GSTO2 (118999438): glutathione S-transferase omega-2 [K00799; EC 2.5.1.18]
- GSTO1 (118999439): glutathione S-transferase omega-1 [K00799; EC 2.5.1.18]
- 118976096: glutathione S-transferase A4-like [K00799; EC 2.5.1.18]
- 118999851: LOW QUALITY PROTEIN: glutathione S-transferase omega-1-like [K00799; EC 2.5.1.18]
- 118992851: glutathione S-transferase A2-like [K00799; EC 2.5.1.18]
- 118992855: glutathione S-transferase alpha-4-like [K00799; EC 2.5.1.18]
- 118992865: glutathione S-transferase A4 [K00799; EC 2.5.1.18]
- 119001783: glutathione S-transferase theta-2B-like [K00799; EC 2.5.1.18]
- 119001784: glutathione S-transferase theta-3-like isoform X1 [K00799; EC 2.5.1.18]
- 119001785: glutathione S-transferase theta-4 [K00799; EC 2.5.1.18]
- 119001872: glutathione S-transferase theta-1-like [K00799; EC 2.5.1.18]
- MGST1 (118978364): microsomal glutathione S-transferase 1 [K00799; EC 2.5.1.18]
- MGST3 (118979267): microsomal glutathione S-transferase 3 [K00799; EC 2.5.1.18]
- MGST2 (118995270): microsomal glutathione S-transferase 2 isoform X1 [K00799; EC 2.5.1.18]
- GSTP1 (118991827): glutathione S-transferase P [K23790; EC 2.5.1.18]
- TXNRD2 (119001855): thioredoxin reductase 2, mitochondrial isoform X1 [K22182; EC 1.8.1.9]
- TXNRD3 (118978548): thioredoxin reductase 3 isoform X1 [K22182; EC 1.8.1.9]
- TXNRD1 (119002544): thioredoxin reductase 1, cytoplasmic isoform X1 [K22182; EC 1.8.1.9]
- 118993333: von Hippel-Lindau disease tumor suppressor-like [K03871]
- VHL (118993334): von Hippel-Lindau disease tumor suppressor [K03871]
- ELOC (118982580): elongin-C [K03872]
- 118985734: elongin-C-like [K03872]
- ELOB (118985104): elongin-B [K03873]
- CUL2 (118982722): cullin-2 [K03870]
- EGLN1 (118996702): egl nine homolog 1 isoform X1 [K09592; EC 1.14.11.29]
- EGLN3 (118989914): prolyl hydroxylase EGLN3 [K09592; EC 1.14.11.29]
- EGLN2 (118984215): prolyl hydroxylase EGLN2 [K09592; EC 1.14.11.29]
- FH (119003173): fumarate hydratase, mitochondrial isoform X1 [K01679; EC 4.2.1.2]
- HIF1A (118976966): hypoxia-inducible factor 1-alpha [K08268]
- EPAS1 (119001243): endothelial PAS domain-containing protein 1 [K09095]
- 118991887: aryl hydrocarbon receptor nuclear translocator 2 isoform X1 [K15589]
- CREBBP (118975816): CREB-binding protein isoform X1 [K04498; EC 2.3.1.48]
- EP300 (119002487): histone acetyltransferase p300 isoform X1 [K04498; EC 2.3.1.48]
- SLC2A1 (118977686): solute carrier family 2, facilitated glucose transporter member 1 [K07299]
- JAG1 (118990860): protein jagged-1 [K06052]
- JAG2 (118988538): protein jagged-2 isoform X1 [K21635]
- DLL1 (119000213): delta-like protein 1 [K06051]
- DLL4 (118993567): delta-like protein 4 [K06051]
- DLL3 (118988098): delta-like protein 3 [K06051]
- NOTCH1 (118980064): neurogenic locus notch homolog protein 1 [K02599]
- NOTCH2 (118981898): neurogenic locus notch homolog protein 2 [K20994]
- NOTCH3 (118993425): neurogenic locus notch homolog protein 3 [K20995]
- NOTCH4 (118991536): LOW QUALITY PROTEIN: neurogenic locus notch homolog protein 4 [K20996]
- HES1 (118982930): transcription factor HES-1 [K06054]
- HES5 (118998172): transcription factor HES-5 [K06055]
- HEYL (118977618): hairy/enhancer-of-split related with YRPW motif-like protein isoform X1 [K09091]
- HEY2 (118986727): hairy/enhancer-of-split related with YRPW motif protein 2 isoform X1 [K09091]
- FLT4 (118995107): vascular endothelial growth factor receptor 3 isoform X1 [K05097; EC 2.7.10.1]
- SHH (118989379): sonic hedgehog protein [K11988]
- PTCH1 (118993710): protein patched homolog 1 isoform X1 [K06225]
- SMO (118989161): smoothened homolog [K06226]
- KIF7 (118991971): kinesin-like protein KIF7 isoform X1 [K18806]
- SUFU (118999468): suppressor of fused homolog isoform X1 [K06229]
- GLI1 (118975957): zinc finger protein GLI1 [K16797]
- GLI2 (118989532): zinc finger protein GLI2 [K16798]
- BMP2 (118990873): bone morphogenetic protein 2 [K21283]
- BMP4 (118992410): bone morphogenetic protein 4 isoform X1 [K04662]
- HHIP (118995429): hedgehog-interacting protein [K06231]
- PTCH2 (119003353): protein patched homolog 2 isoform X1 [K11101]
- AR (118992916): androgen receptor [K08557]
- 118979369: androgen receptor-like isoform X1 [K08557]
- HSP90AA1 (118976656): heat shock protein HSP 90-alpha [K04079]
- HSP90AB1 (118992148): heat shock protein HSP 90-beta [K04079]
- 118994516: endoplasmin [K09487]
- HSP90B1 (119002183): endoplasmin [K09487]

Compounds on the reference map, across all species:
Hydrogen peroxide; DNA; Calcium cation; Fumarate; (S)-Malate; Diacylglycerol; Cholesterol; Androstenedione; Progesterone; Phosphatidate; Nitric oxide; Testosterone; 3',5'-Cyclic AMP; Prostaglandin E2; 1-Acyl-sn-glycerol 3-phosphate; Superoxide; Cortisol; Cortisone; Retinoate; Estradiol-17beta; Dehydroepiandrosterone; D-myo-Inositol 1,4,5-trisphosphate; Acrolein; Dihydrotestosterone; Phosphatidylinositol-3,4,5-trisphosphate; Flutamide; 9-cis-Retinoic acid; 2-Amino-1-methyl-6-phenylimidazo[4,5-b]pyridine; Hydroxyl radical; Hydroperoxyl radical; 4-Hydroxynonenal

Name of this pathway: Pathways in cancer - Sturnira hondurensis
KEGG pathway shon05200

Related pathways:
- PPAR signaling pathway; MAPK signaling pathway; Calcium signaling pathway; cAMP signaling pathway; Cytokine-cytokine receptor interaction; HIF-1 signaling pathway; Cell cycle; p53 signaling pathway; mTOR signaling pathway; PI3K-Akt signaling pathway; Apoptosis; Wnt signaling pathway; Notch signaling pathway; Hedgehog signaling pathway; TGF-beta signaling pathway; VEGF signaling pathway; Focal adhesion; ECM-receptor interaction; Adherens junction; JAK-STAT signaling pathway; Estrogen signaling pathway
